Phosphatidylcholine biosynthesis in Fusarium albosuccineum

Class: Phospholipid metabolism. Proteins placed by automatic annotation (unreviewed entries).

Member: phosphatidylethanolamine N-methyltransferase (EC 2.1.1.17). Genes: FALBO_5207 (A0A8H4LGW7)
  a 1,2-diacyl-sn-glycero-3-phosphoethanolamine + S-adenosyl-L-methionine = a 1,2-diacyl-sn-glycero-3-phospho-N-methylethanolamine + S-adenosyl-L-homocysteine + H(+) [RHEA:11164]
Member: phosphatidyl-N-methylethanolamine N-methyltransferase (EC 2.1.1.71). Genes: FALBO_1017 (A0A8H4LMF8)
  a 1,2-diacyl-sn-glycero-3-phospho-N,N-dimethylethanolamine + S-adenosyl-L-methionine = a 1,2-diacyl-sn-glycero-3-phosphocholine + S-adenosyl-L-homocysteine + H(+) [RHEA:32739]
  a 1,2-diacyl-sn-glycero-3-phospho-N-methylethanolamine + S-adenosyl-L-methionine = a 1,2-diacyl-sn-glycero-3-phospho-N,N-dimethylethanolamine + S-adenosyl-L-homocysteine + H(+) [RHEA:32735]
